Organism: Trifolium pratense
Source: MapMan bin assignment (PLAZA 5.0)

Genes assigned to this bin (1):
- TPR.G10390

MapMan bin: Cell cycle organisation > cytokinesis > preprophase microtubule organization > TON1-TRM-PP2A (TTP) preprophase band formation complex > component TON1
Identifier: 13.4.1.2.1
Parent bin: Cell cycle organisation > cytokinesis > preprophase microtubule organization > TON1-TRM-PP2A (TTP) preprophase band formation complex
